Organism: Aminomonas paucivorans DSM 12260. Proteins placed by automatic annotation (unreviewed entries).

Sub-pathway: D-glyceraldehyde 3-phosphate and acetaldehyde from 2-deoxy-alpha-D-ribose 1-phosphate
Step 2 of 2: deoxyribose-phosphate aldolase (EC 4.1.2.4). Genes: deoC (Apau_2345, E3D079)
  2-deoxy-D-ribose 5-phosphate = D-glyceraldehyde 3-phosphate + acetaldehyde [RHEA:12821]

Pathway: 2-deoxy-D-ribose 1-phosphate degradation (carbohydrate degradation) in Aminomonas paucivorans DSM 12260.
